Heme biosynthesis in Streptantibioticus cattleyicolor NRRL 8057 DSM 46488

Genome GCF_000237305.1 (Actinomycetota); 11 of 14 orthologous groups present.

- GlnS, Glutamyl-tRNA synthetase (COG0008; EC 6.1.1.17): SCAT_RS21835 (WP_014143654.1, 457 aa), SCAT_RS28845 (WP_014628426.1, 498 aa)
- HemA, Glutamyl-tRNA reductase (COG0373; EC 1.2.1.70): SCAT_RS24310 (WP_014144146.1, 442 aa)
- HemL, Glutamate-1-semialdehyde aminotransferase (COG0001; EC 5.4.3.8): SCAT_RS24385 (WP_065762370.1, 439 aa)
- HemB, Delta-aminolevulinic acid dehydratase (porphobilinogen synthase) (COG0113; EC 4.2.1.24): SCAT_RS24325 (WP_014144149.1, 330 aa)
- HemC, Porphobilinogen deaminase (COG0181; EC 2.5.1.61): SCAT_RS06275 (WP_014151778.1, 311 aa), SCAT_RS24315 (WP_014144147.1, 327 aa)
- HemD, Uroporphyrinogen-III synthase (COG1587; EC 4.2.1.75): SCAT_RS04090 (WP_014151314.1, 377 aa), SCAT_RS24320 (WP_014144148.1, 539 aa)
- HemE, Uroporphyrinogen-III decarboxylase (COG0407; EC 4.1.1.37): SCAT_RS30335 (WP_042507678.1, 351 aa)
- HemN, Coproporphyrinogen III oxidase, SAM-dependent (COG0635; EC 1.3.98.3): SCAT_RS15630 (WP_014627645.1, 410 aa)
- HemY, Protoporphyrinogen IX oxidase (COG1232; EC 1.3.3.4): SCAT_RS14265 (WP_014142068.1, 419 aa), SCAT_RS30340 (WP_014145393.1, 522 aa)
- HemH, Protoheme ferro-lyase (ferrochelatase) (COG0276; EC 4.99.1.1): SCAT_RS30045 (WP_014145333.1, 371 aa)
- CysG2, Siroheme synthase (precorrin-2 oxidase/ferrochelatase domain) (COG1648; EC 1.3.1.76): SCAT_RS33110 (WP_014145975.1, 407 aa)
Not found in this genome: HemF (COG0408), FldA (COG0716), HemJ (COG1981)
